Pathway: Homologous recombination - Paenibacillus tianjinensis
KEGG pathway ptj03440
Organism: Paenibacillus tianjinensis (Prokaryotes > Bacteria > Bacilli > Paenibacillus)
Projected from a reference pathway through KEGG orthologs, so not all of it need apply to this organism.
Class: Genetic Information Processing > Replication and repair

Genes:
- JRJ22_19190: hypothetical protein [K07462; EC 3.1.-.-]
- recJ (JRJ22_22620): single-stranded-DNA-specific exonuclease RecJ [K07462; EC 3.1.-.-]
- ssb (JRJ22_28930): single-stranded DNA-binding protein [K03111]
- recF (JRJ22_00020): DNA replication/repair protein RecF [K03629]
- recO (JRJ22_22065): DNA repair protein RecO [K03584]
- recR (JRJ22_00640): recombination protein RecR [K06187]
- recA (JRJ22_16335): recombinase RecA [K03553]
- polA (JRJ22_08975): DNA polymerase I [K02335; EC 2.7.7.7]
- ruvA (JRJ22_22690): Holliday junction branch migration protein RuvA [K03550]
- ruvB (JRJ22_22685): Holliday junction branch migration DNA helicase RuvB [K03551; EC 5.6.2.4]
- JRJ22_15355: crossover junction endodeoxyribonuclease RuvC [K01159; EC 3.1.21.10]
- JRJ22_18955: crossover junction endodeoxyribonuclease RuvC [K01159; EC 3.1.21.10]
- ruvC (JRJ22_22695): crossover junction endodeoxyribonuclease RuvC [K01159; EC 3.1.21.10]
- recG (JRJ22_11110): ATP-dependent DNA helicase RecG [K03655; EC 5.6.2.4]
- JRJ22_08825: DNA polymerase III subunit alpha [K02337; EC 2.7.7.7]
- JRJ22_18980: DNA polymerase III subunit alpha [K02337; EC 2.7.7.7]
- JRJ22_16510: PolC-type DNA polymerase III [K03763; EC 2.7.7.7]
- dnaN (JRJ22_00010): DNA polymerase III subunit beta [K02338; EC 2.7.7.7]
- dnaX (JRJ22_00630): DNA polymerase III subunit gamma/tau [K02343; EC 2.7.7.7]
- holA (JRJ22_22360): DNA polymerase III subunit delta [K02340; EC 2.7.7.7]
- holB (JRJ22_00105): DNA polymerase III subunit delta' [K02341; EC 2.7.7.7]
- JRJ22_05935: 3'-5' exonuclease [K02342; EC 2.7.7.7]
- JRJ22_09765: 3'-5' exoribonuclease [K02342; EC 2.7.7.7]
- priA (JRJ22_11045): primosomal protein N' [K04066; EC 5.6.2.4]
